A KEGG organism pathway
Organism: Thiomicrospira cyclica (Prokaryotes > Bacteria > other Gammaproteobacteria > Thiomicrospira)
The steps and any description are KEGG's general ones. This genome's genes are matched to them by orthology.

## Reaction sequence 1
(1) Pyruvate + Thiamin diphosphate => 2-(alpha-Hydroxyethyl)thiamine diphosphate. Pyruvate + Thiamin diphosphate <=> 2-(alpha-Hydroxyethyl)thiamine diphosphate + CO2 (R00014, EC 1.2.4.1). Catalysed by pyruvate dehydrogenase E1 component: Thicy_0699.
(2) 2-(alpha-Hydroxyethyl)thiamine diphosphate + Enzyme N6-(lipoyl)lysine <=> [Dihydrolipoyllysine-residue acetyltransferase] S-acetyldihydrolipoyllysine + Thiamin diphosphate (R03270, EC 1.2.4.1). Catalysed by pyruvate dehydrogenase E1 component: Thicy_0699.
(3) [Dihydrolipoyllysine-residue acetyltransferase] S-acetyldihydrolipoyllysine => Acetyl-CoA + Enzyme N6-(dihydrolipoyl)lysine. Acetyl-CoA + Enzyme N6-(dihydrolipoyl)lysine <=> CoA + [Dihydrolipoyllysine-residue acetyltransferase] S-acetyldihydrolipoyllysine (R02569, EC 2.3.1.12). Catalysed by pyruvate dehydrogenase E2 component (dihydrolipoyllysine-residue acetyltransferase): Thicy_0700.
Alternative to steps 1-3: Pyruvate => Acetyl-CoA. Pyruvate + CoA + NAD+ <=> Acetyl-CoA + CO2 + NADH + H+ (R00209, EC 1.2.1.104). Catalysed by pyruvate dehydrogenase E1 component: Thicy_0699; dihydrolipoyl dehydrogenase: Thicy_0701, Thicy_1236; pyruvate dehydrogenase E2 component (dihydrolipoyllysine-residue acetyltransferase): Thicy_0700.
(4) Enzyme N6-(dihydrolipoyl)lysine <=> Enzyme N6-(lipoyl)lysine. Enzyme N6-(dihydrolipoyl)lysine + NAD+ <=> Enzyme N6-(lipoyl)lysine + NADH + H+ (R07618, EC 1.8.1.4). Catalysed by dihydrolipoyl dehydrogenase: Thicy_0701, Thicy_1236.

## Reaction sequence 2
(1) Octanoyl-[acp] => [Lipoyl-carrier protein E2]-N6-octanoyl-L-lysine. Octanoyl-[acp] + Lipoyl-carrier protein E2 <=> [Lipoyl-carrier protein E2]-N6-octanoyl-L-lysine + Acyl-carrier protein (R12427, EC 2.3.1.181). Catalysed by lipoyl(octanoyl) transferase: Thicy_1259.
(2) [Lipoyl-carrier protein E2]-N6-octanoyl-L-lysine => Enzyme N6-(dihydrolipoyl)lysine. [Lipoyl-carrier protein E2]-N6-octanoyl-L-lysine + [Fe-S] cluster scaffold protein carrying a [4Fe-4S]2+ cluster + 2 S-Adenosyl-L-methionine + 2 Reduced [2Fe-2S] ferredoxin + 8 H+ <=> Enzyme N6-(dihydrolipoyl)lysine + [Fe-S] cluster scaffold protein + 2 Hydrogen sulfide + 4 Fe2+ + 2 L-Methionine + 2 5'-Deoxyadenosine + 2 Oxidized [2Fe-2S] ferredoxin (R12423, EC 2.8.1.8). Catalysed by lipoyl synthase: Thicy_1260.
(3) From the substrate of step 1: Octanoyl-[acp] => [Glycine cleavage system H]-N6-octanoyl-L-lysine. Octanoyl-[acp] + Glycine cleavage system H <=> [Glycine cleavage system H]-N6-octanoyl-L-lysine + Acyl-carrier protein (R12428, EC 2.3.1.181). Catalysed by lipoyl(octanoyl) transferase: Thicy_1259.
(4) [Glycine cleavage system H]-N6-octanoyl-L-lysine => Dihydrolipoylprotein. [Glycine cleavage system H]-N6-octanoyl-L-lysine + [Fe-S] cluster scaffold protein carrying a [4Fe-4S]2+ cluster + 2 S-Adenosyl-L-methionine + 2 Reduced [2Fe-2S] ferredoxin + 8 H+ <=> Dihydrolipoylprotein + [Fe-S] cluster scaffold protein + 2 Hydrogen sulfide + 4 Fe2+ + 2 L-Methionine + 2 5'-Deoxyadenosine + 2 Oxidized [2Fe-2S] ferredoxin (R12424, EC 2.8.1.8). Catalysed by lipoyl synthase: Thicy_1260.

## Further reactions
Dihydrolipoylprotein <=> Lipoylprotein. Dihydrolipoylprotein + NAD+ <=> Lipoylprotein + NADH + H+ (R03815, EC 1.8.1.4). Catalysed by dihydrolipoyl dehydrogenase: Thicy_0701, Thicy_1236.

## Other genes on the map
Thicy_0295: Glycine cleavage system H protein [K02437]

The pathway described above: Lipoic acid metabolism - Thiomicrospira cyclica
KEGG pathway tcy00785
Class: Metabolism > Metabolism of cofactors and vitamins

## Modules complete in this genome
Pyruvate oxidation, pyruvate => acetyl-CoA (M00307)
Lipoic acid biosynthesis, plants and bacteria, octanoyl-ACP => dihydrolipoyl-E2/H (M00881)
